DTDP-L-rhamnose biosynthesis in Luteimonas cucumeris

Class: Carbohydrate biosynthesis. Proteins placed by automatic annotation (unreviewed entries).

Member: dTDP-4-dehydrorhamnose 3,5-epimerase (EC 5.1.3.13). Genes: IP90_02805 (A0A562KXV2)
  dTDP-4-dehydro-6-deoxy-alpha-D-glucose = dTDP-4-dehydro-beta-L-rhamnose [RHEA:16969]
Member: dTDP-4-dehydrorhamnose reductase (EC 1.1.1.133). Genes: IP90_02804 (A0A562KY41)
  dTDP-beta-L-rhamnose + NADP(+) = dTDP-4-dehydro-beta-L-rhamnose + NADPH + H(+) [RHEA:21796]
